Organism: Oryza sativa ssp. japonica
Source: MapMan bin assignment (PLAZA 5.0)

Genes assigned to this bin (3):
- LOC4324212 (uncharacterized LOC4324212)
- LOC4334344 (uncharacterized LOC4334344)
- LOC4342410 (CBL-interacting protein kinase 23)

MapMan bin: Multi-process regulation > Programmed Cell Death (PCD) system > PCD regulatory factor (ILP)
Identifier: 27.2.10
Parent bin: Multi-process regulation > Programmed Cell Death (PCD) system
